# Lipid metabolism > lipid trafficking > endoplasmic reticulum-plasma membrane lipid transfer > endoplasmic reticulum-plasma membrane tethering protein (SYTa/b/c)

Organism: Davidia involucrata
Source: MapMan bin assignment (PLAZA 5.0)

Genes assigned to this bin (6):
Dinv14099 Dinv31311 Dinv36425 Dinv37293 Dinv39535 Dinv41948

Identifier: 5.8.1.2
Parent bin: Lipid metabolism > lipid trafficking > endoplasmic reticulum-plasma membrane lipid transfer
